L-leucine degradation in Clohesyomyces aquaticus

Class: Amino-acid degradation. Proteins placed by automatic annotation (unreviewed entries).

Sub-pathway: (S)-3-hydroxy-3-methylglutaryl-CoA from 3-isovaleryl-CoA
Step 2 of 3: methylcrotonoyl-CoA carboxylase (EC 6.4.1.4). Genes: BCR34DRAFT_611002 (A0A1Y2A401)
  3-methylbut-2-enoyl-CoA + hydrogencarbonate + ATP = 3-methyl-(2E)-glutaconyl-CoA + ADP + phosphate + H(+) [RHEA:13589]

Not placed at a step:
Member: propionyl-CoA carboxylase (EC 6.4.1.3). Genes: BCR34DRAFT_601701 (A0A1Y1ZL71)
  butanoyl-CoA + hydrogencarbonate + ATP = (2S)-ethylmalonyl-CoA + ADP + phosphate + H(+) [RHEA:59520]
  propanoyl-CoA + hydrogencarbonate + ATP = (S)-methylmalonyl-CoA + ADP + phosphate + H(+) [RHEA:23720]
